Organism: Citrus clementina
Source: MapMan bin assignment (PLAZA 5.0)

Genes assigned to this bin (10):
Ciclev10004265m.g, LOC18033003, LOC18033515, LOC18035850, LOC18041777, LOC18042519, LOC18045123, LOC18047665, LOC18054086, LOC18054800

MapMan bin: Protein modification > phosphorylation > TKL protein kinase superfamily > LRR-X protein kinase families > protein kinase (LRR-Xb)
Identifier: 18.4.1.10.2
Parent bin: Protein modification > phosphorylation > TKL protein kinase superfamily > LRR-X protein kinase families
